Gluconeogenesis in Candidatus Azobacteroides pseudotrichonymphae genomovar. CFP2

Class: Carbohydrate biosynthesis. Proteins placed by automatic annotation (unreviewed entries).

Member: glucose-6-phosphate isomerase (EC 5.3.1.9). Genes: pgi (CFPG_624, B6YRR5)
  alpha-D-glucose 6-phosphate = beta-D-fructose 6-phosphate [RHEA:11816]
